Pathway: Xylene degradation - Staphylococcus arlettae
KEGG pathway sarl00622
Organism: Staphylococcus arlettae (Prokaryotes > Bacteria > Bacilli > Staphylococcus)
Projected from a reference pathway through KEGG orthologs, so not all of it need apply to this organism.
Class: Metabolism > Xenobiotics biodegradation and metabolism

Reactions:
  2-Hydroxy-2,4-pentadienoate => 4-Hydroxy-2-oxopentanoate. 2-Hydroxy-2,4-pentadienoate + H2O <=> 4-Hydroxy-2-oxopentanoate (R02601, EC 4.2.1.80). Catalysed by 2-keto-4-pentenoate hydratase: SAP2_24020.
  4-Methylcatechol => 2-Hydroxy-5-methyl-cis,cis-muconic semialdehyde. 4-Methylcatechol + Oxygen <=> 2-Hydroxy-5-methyl-cis,cis-muconic semialdehyde (R05295, EC 1.13.11.2). Catalysed by catechol 2,3-dioxygenase: SAP2_04900, SAP2_16520.
  2-Hydroxy-5-methyl-cis,cis-muconate <=> 2-Oxo-5-methyl-cis-muconate (R05389, EC 5.3.2.6). Catalysed by 4-oxalocrotonate tautomerase: SAP2_14680.
  2,3-Dihydroxytoluene => 2-Hydroxy-6-keto-2,4-heptadienoate. 2,3-Dihydroxytoluene + Oxygen <=> 2-Hydroxy-6-keto-2,4-heptadienoate (R04089, EC 1.13.11.2). Catalysed by catechol 2,3-dioxygenase: SAP2_04900, SAP2_16520.
